A KEGG organism pathway
Organism: Acinetobacter gyllenbergii (Prokaryotes > Bacteria > other Gammaproteobacteria > Acinetobacter)
The steps and any description are KEGG's general ones. This genome's genes are matched to them by orthology.

## Reactions
  3-Hydroxy-L-kynurenine => 3-Hydroxyanthranilate. 3-Hydroxy-L-kynurenine + H2O <=> 3-Hydroxyanthranilate + L-Alanine (R02668, EC 3.7.1.3). Catalysed by kynureninase: kynU (FPL18_07975).
  3-Hydroxyanthranilate => Cinnavalininate. 2 3-Hydroxyanthranilate + 4 Oxygen <=> Cinnavalininate + 2 Superoxide + 2 Hydrogen peroxide + 2 H+ (R02670, EC 1.11.1.6). Catalysed by catalase: FPL18_04695, FPL18_07445, katE (FPL18_15460).
  Indole-3-acetaldehyde => Indole-3-acetate. Indole-3-acetaldehyde + NAD+ + H2O <=> Indole-3-acetate + NADH + H+ (R02678, EC 1.2.1.3). Catalysed by aldehyde dehydrogenase (NAD+): FPL18_15230.
  (Indol-3-yl)acetamide => Indole-3-acetate. (Indol-3-yl)acetamide + H2O <=> Indole-3-acetate + Ammonia (R03096, EC 3.5.1.4, 3.5.1.-). Catalysed by amidase: FPL18_01525, FPL18_15265; indoleacetamide hydrolase: iaaH (FPL18_16745).
  L-Formylkynurenine => Formylanthranilate. L-Formylkynurenine + H2O <=> Formylanthranilate + L-Alanine (R03936, EC 3.7.1.3). Catalysed by kynureninase: kynU.
  L-Kynurenine => Anthranilate. L-Kynurenine + H2O <=> Anthranilate + L-Alanine (R00987, EC 3.7.1.3). Catalysed by kynureninase: kynU.
  2-Oxoadipate => Glutaryl-CoA. 2-Oxoadipate + CoA + NAD+ <=> Glutaryl-CoA + CO2 + NADH + H+ (R01933, EC 1.2.1.-). Catalysed by dihydrolipoyl dehydrogenase: lpdA (FPL18_11445); 2-oxoglutarate dehydrogenase E2 component (dihydrolipoamide succinyltransferase): odhB (FPL18_11440).
  Glutaryl-CoA => Crotonoyl-CoA. Glutaryl-CoA + Electron-transferring flavoprotein <=> Crotonoyl-CoA + Reduced electron-transferring flavoprotein + CO2 (R02488, EC 1.3.8.6). Catalysed by glutaryl-CoA dehydrogenase: FPL18_13720.
  Crotonoyl-CoA => (S)-3-Hydroxybutanoyl-CoA. (S)-3-Hydroxybutanoyl-CoA <=> Crotonoyl-CoA + H2O (R03026, EC 4.2.1.17). Catalysed by enoyl-CoA hydratase: FPL18_06295, FPL18_15765; 3-hydroxyacyl-CoA dehydrogenase / enoyl-CoA hydratase / 3-hydroxybutyryl-CoA epimerase: FPL18_10470; 3-hydroxyacyl-CoA dehydrogenase / enoyl-CoA hydratase / 3-hydroxybutyryl-CoA epimerase / enoyl-CoA isomerase: fadB (FPL18_05230).
  (S)-3-Hydroxybutanoyl-CoA => Acetoacetyl-CoA. (S)-3-Hydroxybutanoyl-CoA + NAD+ <=> Acetoacetyl-CoA + NADH + H+ (R01975, EC 1.1.1.35). Catalysed by 3-hydroxyacyl-CoA dehydrogenase / enoyl-CoA hydratase / 3-hydroxybutyryl-CoA epimerase: FPL18_10470; 3-hydroxyacyl-CoA dehydrogenase / enoyl-CoA hydratase / 3-hydroxybutyryl-CoA epimerase / enoyl-CoA isomerase: fadB.
  Acetoacetyl-CoA => Acetyl-CoA. 2 Acetyl-CoA <=> CoA + Acetoacetyl-CoA (R00238, EC 2.3.1.9). Catalysed by acetyl-CoA C-acetyltransferase: FPL18_10475, FPL18_10530, FPL18_14280.
  5-Hydroxyindoleacetaldehyde => 5-Hydroxyindoleacetate. 5-Hydroxyindoleacetaldehyde + NAD+ + H2O <=> 5-Hydroxyindoleacetate + H+ + NADH (R04903, EC 1.2.1.3). Catalysed by aldehyde dehydrogenase (NAD+): FPL18_15230.

The pathway described above: Tryptophan metabolism - Acinetobacter gyllenbergii
KEGG pathway agyl00380
Class: Metabolism > Amino acid metabolism
